Pathway: Sulfur relay system - Phyllobacterium sp. 628
KEGG pathway phyl04122
Organism: Phyllobacterium sp. 628 (Prokaryotes > Bacteria > Alphaproteobacteria > Phyllobacterium)
Derived from the reference map by orthology, which does not show that the pathway is active here.
Class: Genetic Information Processing > Folding, sorting and degradation

[Interactions and regulation (reference wiring, genes placed by orthology)]
HB779_14970 [iscS] activates sseA.
moaD binds HB779_07495 [moeB].
moaD activates HB779_11985 [MOCS2B].
HB779_14970 [iscS] activates HB779_07495 [moeB].

[Genes]
mnmA (HB779_19750): tRNA 2-thiouridine(34) synthase MnmA [K00566; EC 2.8.1.13]
sseA (HB779_16025): 3-mercaptopyruvate sulfurtransferase [K01011; EC 2.8.1.1, 2.8.1.2]
thiS (HB779_18060): sulfur carrier protein [K03154]
HB779_11985: molybdenum cofactor biosynthesis protein MoaE [K03635; EC 2.8.1.12]
moaD (HB779_11990): sulfur-carrier protein [K03636]
moaC (HB779_13535): cyclic pyranopterin monophosphate synthase MoaC [K03637; EC 4.6.1.17]
moaB (HB779_09725): molybdenum cofactor biosynthesis protein B [K03638; EC 2.7.7.75]
moaA (HB779_17105): GTP 3',8-cyclase MoaA [K03639; EC 4.1.99.22]
HB779_14970: cysteine desulfurase [K04487; EC 2.8.1.7]
HB779_07495: molybdopterin-synthase adenylyltransferase MoeB [K21029; EC 2.7.7.80]
